A KEGG organism pathway
Organism: Pikeienuella piscinae (Prokaryotes > Bacteria > Alphaproteobacteria > Pikeienuella)
The steps and any description are KEGG's general ones. This genome's genes are matched to them by orthology.

Interactions and regulation (reference wiring, genes placed by orthology)
Orthophosphate is linked to the complex of G5B40_20840 [pstB] + pstA + pstC + G5B40_00010 [pstS] (relation type not given).
Tungstate is linked to the complex of G5B40_09115 [tupC] + G5B40_09110 [tupB] + G5B40_09120 [tupA] (relation type not given).
Orthophosphoric monoester is linked to the complex of phnC + phnE + phnD (relation type not given).
Capsular polysaccharide is linked to the complex of G5B40_10345 [kpsM] + G5B40_10350 [kpsT] + G5B40_10340 [kpsE] (relation type not given).
Spermidine/Putrescine is linked to the complex of G5B40_00360 [potA] + G5B40_00350 [potB] + G5B40_00355 [potC] + G5B40_00345 [potD] (relation type not given).
Thiamine is linked to the complex of G5B40_16170 [thiQ] + G5B40_16175 [thiP] + G5B40_16180 [thiB] (relation type not given).
Fe3+ is linked to the complex of G5B40_01240 [afuC]/G5B40_01795 [afuC] + G5B40_01245 [afuB]/G5B40_03965 [afuB] + G5B40_01250 [afuA]/G5B40_02985 [afuA] (relation type not given).
Molybdate is linked to the complex of modC + modB + modA (relation type not given).
L-Amino acid is linked to the complex of G5B40_02680 [aapP]/G5B40_12770 [aapP] + G5B40_02675 [aapM]/G5B40_10985 [aapM] + G5B40_02670 [aapQ]/G5B40_10990 [aapQ] + G5B40_02665 [aapJ]/G5B40_10995 [aapJ] (relation type not given).
Lipoprotein is linked to the complex of G5B40_04170 [lolD] + G5B40_04175 [lolC_E_F] (relation type not given).
Lipopolysaccharide is linked to the complex of lptB + G5B40_16545 [lptG] + G5B40_16550 [lptF] (relation type not given).
Heme is linked to the complex of ccmA + ccmB + G5B40_13675 [ccmC] (relation type not given).
Maltose/Maltodextrin is linked to ugpC/G5B40_03665 [msmX]/G5B40_03670 [msmX] (relation type not given).
Betaine/Choline/L-Proline is linked to the complex of G5B40_19245 [proV] + G5B40_19250 [proW] + G5B40_19240 [proX] (relation type not given).
Galactose oligosaccharide/Cyclomaltodextrin/Maltodextrin is linked to ugpC/G5B40_03665 [msmX]/G5B40_03670 [msmX] (relation type not given).
L-Valine/L-Leucine/L-Isoleucine is linked to the complex of G5B40_01730 [livF] group (G5B40_01730 [livF], G5B40_02330 [livF], G5B40_03790 [livF], G5B40_06410 [livF], G5B40_09310 [livF], G5B40_09830 [livF], G5B40_09995 [livF], G5B40_11340 [livF], G5B40_12150 [livF], G5B40_15305 [livF], G5B40_15455 [livF], G5B40_19725 [livF], G5B40_20100 [livF]) + G5B40_01735 [livG] group (G5B40_01735 [livG], G5B40_02325 [livG], G5B40_03795 [livG], G5B40_06405 [livG], G5B40_09315 [livG], G5B40_09825 [livG], G5B40_09990 [livG], G5B40_10280 [livG], G5B40_11345 [livG], G5B40_12155 [livG], G5B40_15310 [livG], G5B40_15450 [livG], G5B40_19720 [livG], G5B40_20065 [livG]) + G5B40_01740 [livM] group (G5B40_01740 [livM], G5B40_15445 [livM], G5B40_02320 [livM], G5B40_06425 [livM], G5B40_09320 [livM], G5B40_09840 [livM], G5B40_10005 [livM], G5B40_10285 [livM], G5B40_11330 [livM], G5B40_12160 [livM], G5B40_15315 [livM], G5B40_19715 [livM], G5B40_20090 [livM]) + G5B40_01745 [livH] group (G5B40_01745 [livH], G5B40_02315 [livH], G5B40_03805 [livH], G5B40_06420 [livH], G5B40_09325 [livH], G5B40_09835 [livH], G5B40_10000 [livH], G5B40_10290 [livH], G5B40_11335 [livH], G5B40_12165 [livH], G5B40_15320 [livH], G5B40_15440 [livH], G5B40_19710 [livH], G5B40_20080 [livH]) + G5B40_10010 [livK] group (G5B40_10010 [livK], G5B40_03810 [livK], G5B40_01750 [livK], G5B40_02310 [livK], G5B40_06415 [livK], G5B40_09330 [livK], G5B40_09820 [livK], G5B40_10305 [livK], G5B40_11350 [livK], G5B40_12170 [livK], G5B40_15325 [livK], G5B40_15435 [livK], G5B40_19705 [livK], G5B40_20095 [livK]) (relation type not given).
Melibiose/Raffinose/Isomaltotriose is linked to ugpC/G5B40_03665 [msmX]/G5B40_03670 [msmX] (relation type not given).
Mannitol/D-Sorbitol is linked to ugpC/G5B40_03665 [msmX]/G5B40_03670 [msmX] (relation type not given).
Sucrose/Maltose/alpha,alpha-Trehalose is linked to ugpC/G5B40_03665 [msmX]/G5B40_03670 [msmX] (relation type not given).
Cellobiose is linked to ugpC/G5B40_03665 [msmX]/G5B40_03670 [msmX] (relation type not given).
alpha-1,5-L-Arabinobiose/alpha-1,5-L-Arabinotriose/alpha-1,5-L-Arabinotetraose is linked to ugpC/G5B40_03665 [msmX]/G5B40_03670 [msmX] (relation type not given).
Chitobiose is linked to ugpC/G5B40_03665 [msmX]/G5B40_03670 [msmX] (relation type not given).
Phospholipid is linked to the complex of G5B40_03205 [mlaF]/G5B40_05155 [mlaF] + G5B40_03200 [mlaE]/G5B40_05160 [mlaE] + G5B40_17310 [mlaC] + mlaD (relation type not given).
D-Glucose/D-Mannose is linked to ugpC/G5B40_03665 [msmX]/G5B40_03670 [msmX] (relation type not given).
Adenosine/Inosine/Uridine is linked to the complex of G5B40_01040 [bmpA]/G5B40_12130 [bmpA]/G5B40_12490 [bmpA] + G5B40_01025 [nupC]/G5B40_12145 [nupC]/G5B40_12485 [nupC] + G5B40_01035 [nupA]/G5B40_12135 [nupA]/G5B40_12475 [nupA] + G5B40_01030 [nupB]/G5B40_12140 [nupB]/G5B40_12480 [nupB] (relation type not given).
Zinc cation is linked to the complex of G5B40_14850 [znuC] + G5B40_14845 [znuB] + G5B40_14860 [znuA] (relation type not given).
Fe2+/Manganese is linked to the complex of G5B40_16295 [sitB] + G5B40_16285 [sitD] + G5B40_16290 [sitC] + G5B40_16300 [sitA] (relation type not given).
AI-2/D-Ribose/D-Xylose is linked to the complex of G5B40_05695 [rbsA] + G5B40_05705 [rbsC]/G5B40_05710 [rbsC] + G5B40_05700 [rbsB] (relation type not given).
Biotin is linked to G5B40_00175 [bioY] (relation type not given).
Biotin is linked to G5B40_00175 [bioY] (relation type not given).
sn-Glycerol 3-phosphate is linked to the complex of ugpC/G5B40_15840 [ugpC] + ugpE/G5B40_15825 [ugpE] + ugpA/G5B40_15830 [ugpA] + ugpB/G5B40_15835 [ugpB] (relation type not given).
Glycerol is linked to the complex of G5B40_04080 [glpS] + G5B40_04065 [glpQ] + G5B40_04070 [glpP] + G5B40_04085 [glpV] + G5B40_04075 [glpT] (relation type not given).

Genes
G5B40_09120: solute-binding protein [K05772]
G5B40_09110: ABC transporter permease subunit [K05773]
G5B40_09115: ATP-binding cassette domain-containing protein [K06857; EC 7.3.2.6]
modA (G5B40_04480): molybdate ABC transporter substrate-binding protein [K02020]
modB (G5B40_04475): molybdate ABC transporter permease subunit [K02018]
modC (G5B40_04470): molybdenum ABC transporter ATP-binding protein [K02017; EC 7.3.2.5]
G5B40_01250: ABC transporter substrate-binding protein [K02012]
G5B40_02985: Fe(3+) ABC transporter substrate-binding protein [K02012]
G5B40_01245: iron ABC transporter permease [K02011]
G5B40_03965: iron ABC transporter permease [K02011]
G5B40_01240: ABC transporter ATP-binding protein [K02010; EC 7.2.2.7]
G5B40_01795: ABC transporter ATP-binding protein [K02010; EC 7.2.2.7]
G5B40_16180: thiamine ABC transporter substrate binding subunit [K02064]
G5B40_16175: thiamine/thiamine pyrophosphate ABC transporter permease ThiP [K02063]
G5B40_16170: ATP-binding cassette domain-containing protein [K02062; EC 7.6.2.15]
G5B40_00345: spermidine/putrescine ABC transporter substrate-binding protein [K11069]
G5B40_00355: ABC transporter permease [K11070]
G5B40_00350: ABC transporter permease [K11071]
G5B40_00360: ABC transporter ATP-binding protein [K11072; EC 7.6.2.11]
G5B40_19240: ABC transporter substrate-binding protein [K02002]
G5B40_19250: ABC transporter permease subunit [K02001]
G5B40_19245: ATP-binding cassette domain-containing protein [K02000; EC 7.6.2.9]
G5B40_03665: ABC transporter ATP-binding protein [K10112; EC 7.5.2.-]
G5B40_03670: ABC transporter ATP-binding protein [K10112; EC 7.5.2.-]
ugpC (G5B40_05680): sn-glycerol-3-phosphate ABC transporter ATP-binding protein UgpC [K10112; EC 7.5.2.-]
ugpC (G5B40_19495): sn-glycerol-3-phosphate ABC transporter ATP-binding protein UgpC [K10112; EC 7.5.2.-]
G5B40_17310: ABC transporter substrate-binding protein [K07323]
mlaD (G5B40_03415): outer membrane lipid asymmetry maintenance protein MlaD [K02067]
G5B40_03200: ABC transporter permease [K02066]
G5B40_05160: ABC transporter permease [K02066]
G5B40_03205: ATP-binding cassette domain-containing protein [K02065]
G5B40_05155: hypothetical protein [K02065]
G5B40_01040: BMP family ABC transporter substrate-binding protein [K07335]
G5B40_12130: BMP family ABC transporter substrate-binding protein [K07335]
G5B40_12490: BMP family ABC transporter substrate-binding protein [K07335]
G5B40_01030: ABC transporter permease [K23535]
G5B40_12140: ABC transporter permease [K23535]
G5B40_12480: ABC transporter permease [K23535]
G5B40_01025: ABC transporter permease [K23536]
G5B40_12145: ABC transporter permease [K23536]
G5B40_12485: ABC transporter permease [K23536]
G5B40_01035: ABC transporter ATP-binding protein [K23537]
G5B40_12135: ABC transporter ATP-binding protein [K23537]
G5B40_12475: ABC transporter ATP-binding protein [K23537]
G5B40_05700: sugar ABC transporter substrate-binding protein [K10439]
G5B40_05705: ABC transporter permease [K10440]
G5B40_05710: ABC transporter permease [K10440]
G5B40_05695: sugar ABC transporter ATP-binding protein [K10441; EC 7.5.2.7]
G5B40_04085: carbohydrate ABC transporter substrate-binding protein [K17321]
G5B40_04070: sugar ABC transporter permease [K17322]
G5B40_04065: carbohydrate ABC transporter permease [K17323]
G5B40_04080: ABC transporter ATP-binding protein [K17324]
G5B40_04075: ABC transporter ATP-binding protein [K17325]
ugpB (G5B40_00325): sn-glycerol-3-phosphate ABC transporter substrate-binding protein UgpB [K05813]
ugpB (G5B40_05635): sn-glycerol-3-phosphate ABC transporter substrate-binding protein UgpB [K05813]
G5B40_15835: ABC transporter substrate-binding protein [K05813]
ugpA (G5B40_00330): sn-glycerol-3-phosphate ABC transporter permease UgpA [K05814]
ugpA (G5B40_05640): sn-glycerol-3-phosphate ABC transporter permease UgpA [K05814]
G5B40_15830: sugar ABC transporter permease [K05814]
ugpE (G5B40_00335): sn-glycerol-3-phosphate ABC transporter permease UgpE [K05815]
ugpE (G5B40_05645): sn-glycerol-3-phosphate ABC transporter permease UgpE [K05815]
G5B40_15825: carbohydrate ABC transporter permease [K05815]
ugpC (G5B40_00340): sn-glycerol-3-phosphate ABC transporter ATP-binding protein UgpC [K05816; EC 7.6.2.10]
G5B40_15840: ABC transporter ATP-binding protein [K05816; EC 7.6.2.10]
G5B40_00010: phosphate ABC transporter substrate-binding protein [K02040]
pstC (G5B40_00005): phosphate ABC transporter permease subunit PstC [K02037]
pstA (G5B40_20845): phosphate ABC transporter permease PstA [K02038]
G5B40_20840: phosphate ABC transporter ATP-binding protein [K02036; EC 7.3.2.1]
phnD (G5B40_01275): phosphate/phosphite/phosphonate ABC transporter substrate-binding protein [K02044]
phnD (G5B40_15855): phosphate/phosphite/phosphonate ABC transporter substrate-binding protein [K02044]
phnE (G5B40_01260): phosphonate ABC transporter, permease protein PhnE [K02042]
phnE (G5B40_01265): phosphonate ABC transporter, permease protein PhnE [K02042]
phnE (G5B40_15865): phosphonate ABC transporter, permease protein PhnE [K02042]
phnE (G5B40_15870): phosphonate ABC transporter, permease protein PhnE [K02042]
phnC (G5B40_01270): phosphonate ABC transporter ATP-binding protein [K02041; EC 7.3.2.2]
phnC (G5B40_15860): phosphonate ABC transporter ATP-binding protein [K02041; EC 7.3.2.2]
G5B40_02665: amino acid ABC transporter substrate-binding protein [K09969]
G5B40_10995: amino acid ABC transporter substrate-binding protein [K09969]
G5B40_02670: ABC transporter permease subunit [K09970]
G5B40_10990: ABC transporter permease subunit [K09970]
G5B40_02675: amino acid ABC transporter permease [K09971]
G5B40_10985: amino acid ABC transporter permease [K09971]
G5B40_02680: amino acid ABC transporter ATP-binding protein [K09972; EC 7.4.2.1]
G5B40_12770: amino acid ABC transporter ATP-binding protein [K09972; EC 7.4.2.1]
G5B40_10010: ABC transporter substrate-binding protein [K01999]
G5B40_03810: ABC transporter substrate-binding protein [K01999]
G5B40_01750: ABC transporter substrate-binding protein [K01999]
G5B40_02310: ABC transporter substrate-binding protein [K01999]
G5B40_06415: ABC transporter substrate-binding protein [K01999]
G5B40_09330: ABC transporter substrate-binding protein [K01999]
G5B40_09820: ABC transporter substrate-binding protein [K01999]
G5B40_10305: ABC transporter substrate-binding protein [K01999]
G5B40_11350: ABC transporter substrate-binding protein [K01999]
G5B40_12170: ABC transporter substrate-binding protein [K01999]
G5B40_15325: ABC transporter substrate-binding protein [K01999]
G5B40_15435: ABC transporter substrate-binding protein [K01999]
G5B40_19705: ABC transporter substrate-binding protein [K01999]
G5B40_20095: ABC transporter substrate-binding protein [K01999]
G5B40_01745: branched-chain amino acid ABC transporter permease [K01997]
G5B40_02315: branched-chain amino acid ABC transporter permease [K01997]
G5B40_03805: branched-chain amino acid ABC transporter permease [K01997]
G5B40_06420: branched-chain amino acid ABC transporter permease [K01997]
G5B40_09325: branched-chain amino acid ABC transporter permease [K01997]
G5B40_09835: branched-chain amino acid ABC transporter permease [K01997]
G5B40_10000: branched-chain amino acid ABC transporter permease [K01997]
G5B40_10290: branched-chain amino acid ABC transporter permease [K01997]
G5B40_11335: branched-chain amino acid ABC transporter permease [K01997]
G5B40_12165: branched-chain amino acid ABC transporter permease [K01997]
G5B40_15320: branched-chain amino acid ABC transporter permease [K01997]
G5B40_15440: branched-chain amino acid ABC transporter permease [K01997]
G5B40_19710: branched-chain amino acid ABC transporter permease [K01997]
G5B40_20080: branched-chain amino acid ABC transporter permease [K01997]
G5B40_01740: branched-chain amino acid ABC transporter permease [K01998]
G5B40_15445: branched-chain amino acid ABC transporter permease [K01998]
G5B40_02320: branched-chain amino acid ABC transporter permease [K01998]
G5B40_06425: branched-chain amino acid ABC transporter permease [K01998]
G5B40_09320: branched-chain amino acid ABC transporter permease [K01998]
G5B40_09840: branched-chain amino acid ABC transporter permease [K01998]
G5B40_10005: branched-chain amino acid ABC transporter permease [K01998]
G5B40_10285: branched-chain amino acid ABC transporter permease [K01998]
G5B40_11330: branched-chain amino acid ABC transporter permease [K01998]
G5B40_12160: branched-chain amino acid ABC transporter permease [K01998]
G5B40_15315: branched-chain amino acid ABC transporter permease [K01998]
G5B40_19715: branched-chain amino acid ABC transporter permease [K01998]
G5B40_20090: branched-chain amino acid ABC transporter permease [K01998]
G5B40_01735: ABC transporter ATP-binding protein [K01995]
G5B40_02325: ABC transporter ATP-binding protein [K01995]
G5B40_03795: ABC transporter ATP-binding protein [K01995]
G5B40_06405: ABC transporter ATP-binding protein [K01995]
G5B40_09315: ABC transporter ATP-binding protein [K01995]
G5B40_09825: ABC transporter ATP-binding protein [K01995]
G5B40_09990: ABC transporter ATP-binding protein [K01995]
G5B40_10280: ABC transporter ATP-binding protein [K01995]
G5B40_11345: ABC transporter ATP-binding protein [K01995]
G5B40_12155: ABC transporter ATP-binding protein [K01995]
G5B40_15310: ABC transporter ATP-binding protein [K01995]
G5B40_15450: ABC transporter ATP-binding protein [K01995]
G5B40_19720: ABC transporter ATP-binding protein [K01995]
G5B40_20065: ABC transporter ATP-binding protein [K01995]
G5B40_01730: ATP-binding cassette domain-containing protein [K01996]
G5B40_02330: ABC transporter ATP-binding protein [K01996]
G5B40_03790: ABC transporter ATP-binding protein [K01996]
G5B40_06410: ABC transporter ATP-binding protein [K01996]
G5B40_09310: ABC transporter ATP-binding protein [K01996]
G5B40_09830: ABC transporter ATP-binding protein [K01996]
G5B40_09995: ABC transporter ATP-binding protein [K01996]
G5B40_11340: ABC transporter ATP-binding protein [K01996]
G5B40_12150: ABC transporter ATP-binding protein [K01996]
G5B40_15305: ABC transporter ATP-binding protein [K01996]
G5B40_15455: ABC transporter ATP-binding protein [K01996]
G5B40_19725: ABC transporter ATP-binding protein [K01996]
G5B40_20100: ABC transporter ATP-binding protein [K01996]
G5B40_02525: ABC transporter substrate-binding protein [K13893]
G5B40_02530: ABC transporter substrate-binding protein [K13893]
G5B40_02540: microcin C ABC transporter permease YejB [K13894]
G5B40_02545: ABC transporter permease [K13895]
G5B40_02550: ABC transporter ATP-binding protein [K13896]
G5B40_14860: zinc ABC transporter solute-binding protein [K09815]
G5B40_14845: hypothetical protein [K09816]
G5B40_14850: metal ABC transporter ATP-binding protein [K09817; EC 7.2.2.20]
G5B40_16300: metal ABC transporter substrate-binding protein [K11604]
G5B40_16290: metal ABC transporter permease [K11605]
G5B40_16285: metal ABC transporter permease [K11606]
G5B40_16295: manganese/iron ABC transporter ATP-binding protein [K11607]
G5B40_00175: biotin transporter BioY [K03523]
G5B40_10340: sugar transporter [K10107]
G5B40_10345: ABC transporter permease [K09688]
G5B40_10350: ABC transporter ATP-binding protein [K09689; EC 7.6.2.12]
G5B40_04175: lipoprotein-releasing ABC transporter permease subunit [K09808]
G5B40_04170: ABC transporter ATP-binding protein [K09810; EC 7.6.2.-]
ccmD (G5B40_13680): heme exporter protein CcmD [K02196]
G5B40_13675: heme ABC transporter permease [K02195]
ccmB (G5B40_13660): heme exporter protein CcmB [K02194]
ccmA (G5B40_13655): heme ABC exporter ATP-binding protein CcmA [K02193; EC 7.6.2.5]
G5B40_16550: YjgP/YjgQ family permease [K07091]
G5B40_16545: LptF/LptG family permease [K11720]
lptB (G5B40_02215): LPS export ABC transporter ATP-binding protein [K06861; EC 7.5.2.5]
G5B40_04515: cell division protein FtsX [K09811]
G5B40_04510: ATP-binding cassette domain-containing protein [K09812]
G5B40_03260: ABC transporter ATP-binding protein/permease [K24821]
G5B40_13745: ABC transporter ATP-binding protein [K18893]
G5B40_15380: ATP-binding cassette domain-containing protein [K12541]
G5B40_15385: ATP-binding cassette domain-containing protein [K12541]
G5B40_17300: type I secretion system permease/ATPase [K12536]
G5B40_17210: ABC transporter ATP-binding protein/permease [K02471]

This pathway is ABC transporters - Pikeienuella piscinae.
KEGG pathway hdh02010
Class: Environmental Information Processing > Membrane transport
